Biotin metabolism - Osmerus eperlanus (European smelt)
KEGG pathway oep00780
Organism: Osmerus eperlanus (European smelt) (Eukaryotes > Animals > Fishes > other Teleostei)
The steps and any description are KEGG's general ones. This genome's genes are matched to them by orthology.
Class: Metabolism > Metabolism of cofactors and vitamins

Biotin (vitamin H or vitamin B7) is the essential cofactor of biotin-dependent carboxylases, such as pyruvate carboxylase and acetyl-CoA carboxylase. Mammals cannot synthesize biotin, while in bacteria, fungi, and plants it is synthesized from pimelate thioester through different pathways. In E. coli and many organisms, pimelate thioester is derived from malonyl-ACP. The pathway starts with the methylation to malonyl-ACP methyl ester, followed by the fatty acid chain elongation cycle to form pimeloyl-ACP methyl ester, which is then demethylated to form pimeloyl-ACP. Pimeloyl-ACP is converted to biotin through the final four steps in the biotin bicyclic ring assembly, which are conserved among biotin-producing organisms. In B. subtilis, biotin is derived from pimeloyl-ACP formed by oxidative cleavage of long-chain acyl-ACPs. Some bacteria synthesize biotin from pimeloyl-CoA derived from pimelate. Biotin is covalently attached to biotin-dependent carboxylase by biotin protein ligase, also known as holocarboxylase synthase in mammals, to form an active holocarboxylase. After degradation of the biotinylated carboxylase into biocytin, it is further degraded by biotinidase to release free biotin, which is recycled in holocarboxylase synthesis. Biotin is catabolized by beta-oxidation of the valeric acid side chain or oxidation of sulfur in the heterocyclic ring.

Reactions
  Malonyl-[acp] methyl ester => 3-Ketoglutaryl-[acp] methyl ester. Malonyl-[acp] methyl ester + Malonyl-[acyl-carrier protein] <=> 3-Ketoglutaryl-[acp] methyl ester + CO2 + Acyl-carrier protein (R10115, EC 2.3.1.179). Catalysed by 3-oxoacyl-[acyl-carrier-protein] synthase II: oxsm (134006791).
  Glutaryl-[acp] methyl ester => 3-Ketopimeloyl-[acp] methyl ester. Glutaryl-[acp] methyl ester + Malonyl-[acyl-carrier protein] <=> 3-Ketopimeloyl-[acp] methyl ester + CO2 + Acyl-carrier protein (R10119, EC 2.3.1.179). Catalysed by 3-oxoacyl-[acyl-carrier-protein] synthase II: oxsm.
  Biotin => Biotinyl-5'-AMP. ATP + Biotin <=> Diphosphate + Biotinyl-5'-AMP (R01074, EC 6.3.4.10, 6.3.4.11, 6.3.4.15, 6.3.4.9). Catalysed by biotin---protein ligase: hlcs (134039288).
  Biotinyl-5'-AMP => Holo-[carboxylase]. Biotinyl-5'-AMP + Apo-[carboxylase] <=> AMP + Holo-[carboxylase] (R05145, EC 6.3.4.10, 6.3.4.11, 6.3.4.15, 6.3.4.9). Catalysed by biotin---protein ligase: hlcs.
  Biocytin => L-Lysine + Biotin. Biocytin + H2O <=> Biotin + L-Lysine (R01077, EC 3.5.1.12). Catalysed by biotinidase: btd (134006689).
